Ribosome 30S subunit in Sporomusa termitida DSM 4440

Genome GCF_007641255.1 (Negativicutes); 20 of 21 orthologous groups present.

- RpsA, Ribosomal protein S1 (COG0539): SPTER_RS10220 (WP_144350322.1, 653 aa)
- RpsB, Ribosomal protein S2 (COG0052): SPTER_RS09130 (WP_144350122.1, 232 aa)
- RpsC, Ribosomal protein S3 (COG0092): SPTER_RS00320 (WP_144348536.1, 225 aa)
- RpsD, Ribosomal protein S4 or related protein (COG0522): SPTER_RS00430 (WP_144348555.1, 210 aa), SPTER_RS20490 (WP_144352095.1, 197 aa)
- RpsE, Ribosomal protein S5 (COG0098): SPTER_RS00375 (WP_144348546.1, 166 aa)
- RpsF, Ribosomal protein S6 (COG0360): SPTER_RS22175 (WP_144352373.1, 94 aa)
- RpsG, Ribosomal protein S7 (COG0049): SPTER_RS00270 (WP_144348528.1, 156 aa)
- RpsH, Ribosomal protein S8 (COG0096): SPTER_RS00360 (WP_144348543.1, 132 aa)
- RpsI, Ribosomal protein S9 (COG0103): SPTER_RS00470 (WP_144348563.1, 130 aa)
- RpsJ, Ribosomal protein S10 (COG0051): SPTER_RS00285 (WP_021168692.1, 103 aa)
- RpsK, Ribosomal protein S11 (COG0100): SPTER_RS00425 (WP_144348554.1, 130 aa)
- RpsL, Ribosomal protein S12 (COG0048): SPTER_RS00265 (WP_144348527.1, 126 aa)
- RpsM, Ribosomal protein S13 (COG0099): SPTER_RS00420 (WP_144348553.1, 123 aa)
- RpsN, Ribosomal protein S14 (COG0199): SPTER_RS00355 (WP_075752846.1, 61 aa)
- RpsO, Ribosomal protein S15P/S13E (COG0184): SPTER_RS09245 (WP_211367607.1, 89 aa)
- RpsP, Ribosomal protein S16 (COG0228): SPTER_RS08700 (WP_144350047.1, 93 aa)
- RpsQ, Ribosomal protein S17 (COG0186): SPTER_RS00335 (WP_144348539.1, 99 aa)
- RpsR, Ribosomal protein S18 (COG0238): SPTER_RS22165 (WP_144353041.1, 76 aa)
- RpsS, Ribosomal protein S19 (COG0185): SPTER_RS00310 (WP_144348534.1, 93 aa)
- RpsT, Ribosomal protein S20 (COG0268): SPTER_RS11325 (WP_144350507.1, 89 aa)
Not found in this genome: RpsU (COG0828)
